Pathway: Streptomycin biosynthesis - Bradyrhizobium guangdongense
KEGG pathway bgq00521
Organism: Bradyrhizobium guangdongense (Prokaryotes > Bacteria > Alphaproteobacteria > Bradyrhizobium)
Projected from a reference pathway through KEGG orthologs, so not all of it need apply to this organism.
Class: Metabolism > Biosynthesis of other secondary metabolites

Streptomycin is an aminocyclitol-aminoglycoside antibiotic produced by Streptomyces griseus. Streptomycin consists of aminocyclitol (streptidine), 6-deoxyhexose (streptose), and N-methyl-L-glucosamine moieties, which are formed by independent biosynthetic pathways. All of the moieties are derived from D-glucose. The streptidine moiety is synthesized via myo-inositol, which is then oxidized at C-1 and transaminated to give scyllo-inosamine. After phosphorylation, the compound is transamidinated by arginine. The same procedure is repeated at the C-3 position. The streptose moiety is made from D-glucose via a dTDP-glucose pathway. The exact biosynthetic route for the N-methyl-L-glucosamine moiety is unknown, though the biosynthetic gene cluster have been proposed.

dTDP-L-Rha biosynthesis, Glc-1P => dTDP-L-Rha (module M00793, complete in this genome):
(1) D-Glucose 1-phosphate => dTDP-glucose. dTTP + D-Glucose 1-phosphate <=> Diphosphate + dTDP-glucose (R02328, EC 2.7.7.24). Catalysed by glucose-1-phosphate thymidylyltransferase: rfbA (X265_29415), rfbA (X265_12965), X265_08435.
(2) dTDP-glucose => dTDP-4-oxo-6-deoxy-D-glucose. dTDP-glucose <=> dTDP-4-oxo-6-deoxy-D-glucose + H2O (R06513, EC 4.2.1.46). Catalysed by dTDP-glucose 4,6-dehydratase: rfbB (X265_29420), rfbB (X265_12960).
(3) dTDP-4-oxo-6-deoxy-D-glucose <=> dTDP-4-dehydro-beta-L-rhamnose (R06514, EC 5.1.3.13). Catalysed by dTDP-4-dehydrorhamnose 3,5-epimerase: rfbC (X265_29410).
(4) dTDP-4-dehydro-beta-L-rhamnose => dTDP-L-rhamnose. dTDP-L-rhamnose + NADP+ <=> dTDP-4-dehydro-beta-L-rhamnose + NADPH + H+ (R02777, EC 1.1.1.133). Catalysed by dTDP-4-dehydrorhamnose reductase: rfbD (X265_29405).

Further reactions:
- D-Glucose 1-phosphate <=> D-Glucose 6-phosphate (R08639, EC 5.4.2.2). Catalysed by phosphoglucomutase: X265_29235; phosphomannomutase / phosphoglucomutase: X265_04400.
- D-Glucose 6-phosphate <=> 1D-myo-Inositol 3-phosphate (R07324, EC 5.5.1.4). Catalysed by myo-inositol-1-phosphate synthase: X265_08450.
- 1D-myo-Inositol 3-phosphate => myo-Inositol. 1D-myo-Inositol 3-phosphate + H2O <=> myo-Inositol + Orthophosphate (R01187, EC 3.1.3.25). Catalysed by myo-inositol-1(or 4)-monophosphatase: X265_07020, X265_31875.
- D-Glucose => D-Glucose 6-phosphate. ATP + D-Glucose <=> ADP + D-Glucose 6-phosphate (R00299, EC 2.7.1.2). Catalysed by glucokinase: glk (X265_27610), glk (X265_19570).

Compounds on the reference map, across all species:
D-Glucose; D-Glucose 6-phosphate; D-Glucose 1-phosphate; myo-Inositol; Streptomycin; dTDP-4-dehydro-beta-L-rhamnose; 2,4,6/3,5-Pentahydroxycyclohexanone; dTDP-glucose; Streptidine 6-phosphate; Streptomycin 6-phosphate; 1-Amino-1-deoxy-scyllo-inositol; Dihydrostreptomycin 6-phosphate; 1-Amino-1-deoxy-scyllo-inositol 4-phosphate; 1-Guanidino-1-deoxy-scyllo-inositol 4-phosphate; 1D-1-Guanidino-3-amino-1,3-dideoxy-scyllo-inositol; dTDP-L-rhamnose; dTDP-L-dihydrostreptose; 1D-myo-Inositol 3-phosphate; 1-Guanidino-1-deoxy-scyllo-inositol; 1D-1-Guanidino-1-deoxy-3-dehydro-scyllo-inositol; O-(1->4)-alpha-L-Dihydrostreptosyl-streptidine 6-phosphate; NDP-N-methyl-L-glucosamine; N1-Amidinostreptamine 6-phosphate; dTDP-4-oxo-6-deoxy-D-glucose

Modules complete in this genome:
- dTDP-L-Rha biosynthesis, Glc-1P => dTDP-L-Rha (M00793)

Related pathways:
- Polyketide sugar unit biosynthesis
